Galactose metabolism - Eubacterium maltosivorans
KEGG pathway emt00052
Organism: Eubacterium maltosivorans (Prokaryotes > Bacteria > Clostridia > Eubacterium)
Derived from the reference map by orthology, which does not show that the pathway is active here.
Class: Metabolism > Carbohydrate metabolism

Reactions
- UDP-alpha-D-galactose <=> UDP-glucose. UDP-glucose <=> UDP-alpha-D-galactose (R00291, EC 5.1.3.2). Catalysed by UDP-glucose 4-epimerase: galE (CPZ25_002825), galE (CPZ25_004410).
- D-Tagatose 6-phosphate <=> D-Tagatose 1,6-bisphosphate. D-Tagatose 6-phosphate + ATP <=> D-Tagatose 1,6-bisphosphate + ADP (R03236, EC 2.7.1.11). Catalysed by 6-phosphofructokinase 1: pfkA (CPZ25_007785).
- D-Tagatose 1,6-bisphosphate <=> Glycerone phosphate + D-Glyceraldehyde 3-phosphate (R01069, EC 4.1.2.40). Catalysed by tagatose 1,6-diphosphate aldolase GatY/KbaY: CPZ25_012850, CPZ25_004710.
- D-Tagatose 6-phosphate <=> D-Tagatose 1,6-bisphosphate. CTP + D-Tagatose 6-phosphate <=> CDP + D-Tagatose 1,6-bisphosphate (R03237, EC 2.7.1.11). Catalysed by 6-phosphofructokinase 1: pfkA.
- D-Tagatose 6-phosphate <=> D-Tagatose 1,6-bisphosphate. UTP + D-Tagatose 6-phosphate <=> UDP + D-Tagatose 1,6-bisphosphate (R03238, EC 2.7.1.11). Catalysed by 6-phosphofructokinase 1: pfkA.
- D-Tagatose 6-phosphate <=> D-Tagatose 1,6-bisphosphate. ITP + D-Tagatose 6-phosphate <=> IDP + D-Tagatose 1,6-bisphosphate (R03239, EC 2.7.1.11). Catalysed by 6-phosphofructokinase 1: pfkA.
- Galactitol => Galactitol 1-phosphate. Galactitol + Protein N(pi)-phospho-L-histidine <=> Galactitol 1-phosphate + Protein histidine (R05570, EC 2.7.1.200). Catalysed by galactitol PTS system EIIA component: CPZ25_013285; galactitol PTS system EIIB component: CPZ25_013295.
- alpha-D-Glucose <=> alpha-D-Glucose 6-phosphate. ATP + alpha-D-Glucose <=> ADP + alpha-D-Glucose 6-phosphate (R01786, EC 2.7.1.2). Catalysed by glucokinase: CPZ25_014455.
- Sucrose => D-Glucose + D-Fructose. Sucrose + H2O <=> D-Fructose + D-Glucose (R00801, EC 3.2.1.20). Catalysed by alpha-glucosidase: CPZ25_009830.
- D-Glucose 1-phosphate <=> UDP-glucose. UTP + D-Glucose 1-phosphate <=> Diphosphate + UDP-glucose (R00289, EC 2.7.7.9). Catalysed by UTP--glucose-1-phosphate uridylyltransferase: galU (CPZ25_010910).
- D-Glucose 1-phosphate <=> alpha-D-Glucose 6-phosphate (R00959, EC 5.4.2.2). Catalysed by phosphoglucomutase: CPZ25_010905.
